DNA damage response > nucleotide excision repair (NER) > multi-functional TFIIh complex > core module > subunit TFB4
Fragaria vesca, MapMan bin assignment (PLAZA 5.0)

Identifier: 14.6.3.2.6
Parent bin: DNA damage response > nucleotide excision repair (NER) > multi-functional TFIIh complex > core module

Genes assigned to this bin (1):
- FvH4_2g26720
